One subsystem of EMBL GEMs Rubrimonas cliftonensis DSM 15345, a genome-scale metabolic model of Rubrimonas cliftonensis DSM 15345: 11 reactions and 8 genes.
The model file names no subsystems; reactions are grouped by the subsystem or pathway that their identifiers have in BiGG, VMH, KEGG or MetaCyc, so a group may be only a fragment of its pathway.

- H2O + Two linked disacharide pentapeptide and tripeptide murein units (uncrosslinked, middle of chain) -> D-Alanine + Two linked disacharide tetrapeptide and tripeptide murein units (uncrosslinked, middle of chain) in the periplasm. Murein D,D-carboxypeptidase (murein5p3p) (periplasm) (EC 3.4.16.4), encoded by WP_093247462.1 or WP_093248109.1 or WP_093248666.1.
- 2 Undecaprenyl-diphospho-N-acetylmuramoyl-(N-acetylglucosamine)-L-ala-D-glu-meso-2,6-diaminopimeloyl-D-ala-D-ala [cytosol] -> 2 H+ [cytosol] + 2 Undecaprenyl diphosphate [cytosol] + Two linked disacharide pentapeptide murein units (uncrosslinked, middle of chain) [periplasm]. Murein polymerizing transglycosylase, encoded by WP_093252867.1 or WP_093253066.1 or WP_093253346.1.
- Two linked disacharide pentapeptide murein units (uncrosslinked, middle of chain) -> D-Alanine + Two disacharide linked murein units, pentapeptide crosslinked tetrapeptide (A2pm->D-ala) (middle of chain) in the periplasm. Murein crosslinking transpeptidase 1A:(A2pm->D-ala) (periplasm), encoded by WP_093248191.1 or WP_093252867.1 or WP_093253346.1.
- H2O + Two disacharide linked murein units, pentapeptide crosslinked tetrapeptide (A2pm->D-ala) (middle of chain) -> D-Alanine + Two disacharide linked murein units, tetrapeptide corsslinked tetrapeptide (A2pm->D-ala) (middle of chain) in the periplasm. Murein D,D-carboxypeptidase (murein5px4p) (periplasm) (EC 3.4.16.4), encoded by WP_093247462.1 or WP_093248109.1 or WP_093248666.1.
- Two linked disacharide pentapeptide murein units (uncrosslinked, middle of chain) -> D-Alanyl-D-alanine + Two disacharide linked murein units, pentapeptide corsslinked tripeptide (A2pm->A2pm) (middle of chain) in the periplasm. Murein crosslinking transpeptidase 1B:(A2pm->A2pm) (periplasm), encoded by WP_093248191.1 or WP_093253346.1.
- H2O + Two disacharide linked murein units, pentapeptide corsslinked tripeptide (A2pm->A2pm) (middle of chain) -> D-Alanyl-D-alanine + Two disacharide linked murein units, tripeptide crosslinked tripeptide (A2pm->A2pm) (middle of chain) in the periplasm. Murein L,D-carboxypeptidase (murein5px3p) (periplasm) (EC 3.4.17.13), no gene assigned.
- H2O + Two linked disacharide pentapeptide murein units (uncrosslinked, middle of chain) -> D-Alanine + Two linked disacharide pentapeptide and tetrapeptide murein units (uncrosslinked, middle of chain) in the periplasm. Murein D,D-carboxypeptidase (murein5p5p) (periplasm) (EC 3.4.16.4), encoded by WP_093247462.1 or WP_093248109.1 or WP_093248666.1.
- H2O + Two linked disacharide pentapeptide and tetrapeptide murein units (uncrosslinked, middle of chain) -> D-Alanine + Two linked disacharide tetrapeptide murein units (uncrosslinked, middle of chain) in the periplasm. Murein D,D-carboxypeptidase (murein5p4p) (periplasm) (EC 3.4.16.4), encoded by WP_093247462.1 or WP_093248109.1 or WP_093248666.1.
- Undecaprenyl-diphospho-N-acetylmuramoyl-(N-acetylglucosamine)-L-ala-D-glu-meso-2,6-diaminopimeloyl-D-ala-D-ala [cytosol] + Two linked disacharide pentapeptide murein units (uncrosslinked, middle of chain) [periplasm] -> H+ [cytosol] + Undecaprenyl diphosphate [cytosol] + Three linked disacharide pentapeptide murein units (uncrosslinked, middle of chain) [periplasm]. Murein polymerizing transglycosylase 2 (three linked units), encoded by WP_093253346.1 or WP_093254538.1.
- Three linked disacharide pentapeptide murein units (uncrosslinked, middle of chain) -> 2 D-Alanine + Three disacharide linked murein units (pentapeptide crosslinked tetrapeptide (A2pm->D-ala) tetrapeptide corsslinked tetrapeptide (A2pm->D-ala)) (middle of chain) in the periplasm. Murein crosslinking transpeptidase 1A:(A2pm->D-ala) (periplasm), encoded by WP_093248191.1 or WP_093252867.1 or WP_093253346.1.
- H2O + Three disacharide linked murein units (pentapeptide crosslinked tetrapeptide (A2pm->D-ala) tetrapeptide corsslinked tetrapeptide (A2pm->D-ala)) (middle of chain) -> D-Alanine + Three disacharide linked murein units (tetrapeptide crosslinked tetrapeptide (A2pm->D-ala) & tetrapeptide corsslinked tetrapeptide (A2pm->D-ala)) (middle of chain) in the periplasm. Murein D,D-carboxypeptidase (murein5px4px4p) (periplasm) (EC 3.4.16.4), encoded by WP_093247462.1 or WP_093248109.1 or WP_093248666.1.

Subsystem: Murein Biosynthesis